A KEGG organism pathway
Organism: Pterocles gutturalis (yellow-throated sandgrouse) (Eukaryotes > Animals > Birds > other Neoaves)
Projected from a reference pathway through KEGG orthologs, so not all of it need apply to this organism.

Genes
* PSMD3 (104470730): 26S proteasome non-ATPase regulatory subunit 3 [K03033]
* PSMD12 (104459555): 26S proteasome non-ATPase regulatory subunit 12 [K03035]
* PSMD11 (104460766): LOW QUALITY PROTEIN: 26S proteasome non-ATPase regulatory subunit 11 [K03036]
* PSMD6 (104468599): 26S proteasome non-ATPase regulatory subunit 6 [K03037]
* PSMD7 (104472422): 26S proteasome non-ATPase regulatory subunit 7 [K03038]
* PSMD13 (104464350): 26S proteasome non-ATPase regulatory subunit 13 [K03039]
* PSMD14 (104467156): 26S proteasome non-ATPase regulatory subunit 14 [K03030]
* PSMD2 (104471755): LOW QUALITY PROTEIN: 26S proteasome non-ATPase regulatory subunit 2 [K03028]
* 104457643: 26S proteasome non-ATPase regulatory subunit 1 [K03032]
* ADRM1 (104470546): proteasomal ubiquitin receptor ADRM1 isoform X1 [K06691]
* PSMC2 (104472142): LOW QUALITY PROTEIN: 26S protease regulatory subunit 7 [K03061]
* PSMC1 (104466964): 26S protease regulatory subunit 4 [K03062]
* PSMC5 (104469903): LOW QUALITY PROTEIN: 26S protease regulatory subunit 8 [K03066]
* PSMC6 (104469760): 26S protease regulatory subunit 10B [K03064]
* PSMC3 (104458863): 26S protease regulatory subunit 6A [K03065]
* PSME3 (104458932): proteasome activator complex subunit 3 [K06698]
* PSME4 (104469367): proteasome activator complex subunit 4 [K06699]
* PSMA6 (104463553): proteasome subunit alpha type-6 [K02730; EC 3.4.25.1]
* PSMA2 (104459780): proteasome subunit alpha type-2 [K02726; EC 3.4.25.1]
* PSMA4 (104459493): proteasome subunit alpha type-4 [K02728; EC 3.4.25.1]
* PSMA7 (104465855): proteasome subunit alpha type-7 [K02731; EC 3.4.25.1]
* PSMA5 (104464538): proteasome subunit alpha type-5 [K02729; EC 3.4.25.1]
* PSMA1 (104471521): LOW QUALITY PROTEIN: proteasome subunit alpha type-1 [K02725; EC 3.4.25.1]
* PSMA3 (104469100): proteasome subunit alpha type-3 [K02727; EC 3.4.25.1]
* PSMB7 (104461222): proteasome subunit beta type-7 [K02739; EC 3.4.25.1]
* PSMB3 (104470688): proteasome subunit beta type-3 [K02735; EC 3.4.25.1]
* PSMB2 (104461763): proteasome subunit beta type-2 [K02734; EC 3.4.25.1]
* PSMB1 (104461798): proteasome subunit beta type-1 [K02732; EC 3.4.25.1]
* PSMB4 (104470062): proteasome subunit beta type-4 [K02736; EC 3.4.25.1]
* IFNG (104459797): interferon gamma [K04687]
* PSMF1 (104470187): proteasome inhibitor PI31 subunit [K06700]
* POMP (104459956): proteasome maturation protein [K11599]

The pathway described above: Proteasome - Pterocles gutturalis (yellow-throated sandgrouse)
KEGG pathway pguu03050
Class: Genetic Information Processing > Folding, sorting and degradation
